A KEGG organism pathway
Organism: Nitrosococcus oceani (Prokaryotes > Bacteria > other Gammaproteobacteria > Nitrosococcus)
Genes are placed on KEGG's reference pathway by orthology. The organism may not use every step.

## Genes
* Noc_2858: D-alanine--D-alanine ligase [K01921; EC 6.3.2.4]
* Noc_2222: conserved hypothetical protein [K01921; EC 6.3.2.4]
* Noc_0224: alanine racemase [K01775; EC 5.1.1.1]
* Noc_2865: UDP-N-acetylmuramoyl-tripeptide--D-alanyl-D-alanine ligase [K01929; EC 6.3.2.10]
* Noc_2864: Phospho-N-acetylmuramoyl-pentapeptide-transferase [K01000; EC 2.7.8.13]
* Noc_2861: UDP-N-acetylglucosamine--N-acetylmuramyl-(pentapeptide) pyrophosphoryl-undecaprenol N-acetylglucosamine transferase [K02563; EC 2.4.1.227]

This pathway is Vancomycin resistance - Nitrosococcus oceani.
KEGG pathway noc01502
Class: Human Diseases > Drug resistance: antimicrobial

Vancomycin (VCM) is a glycopeptide antibiotic agent that inhibits the synthesis of peptidolgycan in the production of bacterial cell walls. It is active in most Gram-positive bacteria and acts by binding to the D-Ala-D-Ala C-terminus of pentapeptide, thus blocking the addition of subunits to the peptidoglycan backbone. The resistance to VCM was first described among enterococci in the late 1980s in Europe. Subsequently, vancomycin-resistant enteococci (VRE) have been observed in many countries. The genes encoding resistance are carried on plasmids that can tranfer themselves from cell to cell and on tranponsons that can jump from plamids to the chromosome. Up to now, at least six resistance operon types are characterized, namely VanA, VanB, VanC, VanD, VanE and VanG. The VanA and VanB operons are detected on plasmids or in the chromosome, whereas the rest are found in the chromosome. In addition, Streptomyces, which is non-pathogenic, non-glycopeptide-producing actinomycete, also shows high-level resistance to VCM. In Streptomyces, novel genes (vanK and vanJ) are characterized with no counterparts found in the resistance clusters of pathogenic bacteria. The expression of vancomycin resistance pathway is induced by the VanS-VanR two component system, and D-Ala-D-Lac or D-Ala-D-Ser dipsipeptides are formed in place of D-Ala-D-Ala dipeptide. Thus, VCM cannot bind to pentadepsipeptide[D-Lac] or pentadepsipeptide[D-Ser]. The D-Ala-D-Lac variation shows high levels of resistance to VCM, especially in VanA type, wheras the D-Ala-D-Ser variation shows low levels of resistance. The modified pepidoglycan can interact with cross-linking enzymes (PBPs), thus cell wall is successfully formed.
